Protein translocation > peroxisome > importomer translocation system > receptor export system > PEX1-PEX6 membrane anchor component PEX26
Trifolium pratense, MapMan bin assignment (PLAZA 5.0)

Identifier: 23.4.1.5.2
Parent bin: Protein translocation > peroxisome > importomer translocation system > receptor export system

Genes assigned to this bin (1):
- TPR.G21343
